# Phenylalanine, tyrosine and tryptophan biosynthesis - Pseudomonas piscis
KEGG pathway ppii00400
Organism: Pseudomonas piscis (Prokaryotes > Bacteria > other Gammaproteobacteria > Pseudomonas)
The steps and any description are KEGG's general ones. This genome's genes are matched to them by orthology.
Class: Metabolism > Amino acid metabolism

Shikimate pathway, phosphoenolpyruvate + erythrose-4P => chorismate (module M00022, complete in this genome)
(1) Phosphoenolpyruvate + D-Erythrose 4-phosphate => 2-Dehydro-3-deoxy-D-arabino-heptonate 7-phosphate. Phosphoenolpyruvate + D-Erythrose 4-phosphate + H2O <=> 2-Dehydro-3-deoxy-D-arabino-heptonate 7-phosphate + Orthophosphate (R01826, EC 2.5.1.54). Catalysed by 3-deoxy-7-phosphoheptulonate synthase: QL104_15645, QL104_18935, QL104_22010, QL104_22130.
(2) 2-Dehydro-3-deoxy-D-arabino-heptonate 7-phosphate => 3-Dehydroquinate. 2-Dehydro-3-deoxy-D-arabino-heptonate 7-phosphate <=> 3-Dehydroquinate + Orthophosphate (R03083, EC 4.2.3.4). Catalysed by 3-dehydroquinate synthase: QL104_28060, aroB (QL104_02300).
(3) 3-Dehydroquinate <=> 3-Dehydroshikimate. 3-Dehydroquinate <=> 3-Dehydroshikimate + H2O (R03084, EC 4.2.1.10). Catalysed by 3-dehydroquinate dehydratase II: aroQ (QL104_03355).
(4) 3-Dehydroshikimate <=> Shikimate. Shikimate + NADP+ <=> 3-Dehydroshikimate + NADPH + H+ (R02413, EC 1.1.1.25). Catalysed by shikimate dehydrogenase: aroE (QL104_00150).
(5) Shikimate => Shikimate 3-phosphate. ATP + Shikimate <=> ADP + Shikimate 3-phosphate (R02412, EC 2.7.1.71). Catalysed by shikimate kinase: aroK (QL104_02295).
(6) Shikimate 3-phosphate <=> 5-O-(1-Carboxyvinyl)-3-phosphoshikimate. Phosphoenolpyruvate + Shikimate 3-phosphate <=> Orthophosphate + 5-O-(1-Carboxyvinyl)-3-phosphoshikimate (R03460, EC 2.5.1.19). Catalysed by cyclohexadieny/prephenate dehydrogenase / 3-phosphoshikimate 1-carboxyvinyltransferase: QL104_22365.
(7) 5-O-(1-Carboxyvinyl)-3-phosphoshikimate => Chorismate. 5-O-(1-Carboxyvinyl)-3-phosphoshikimate <=> Chorismate + Orthophosphate (R01714, EC 4.2.3.5). Catalysed by chorismate synthase: aroC (QL104_22560).

Tryptophan biosynthesis, chorismate => tryptophan (module M00023, complete in this genome)
(1) Chorismate => Anthranilate. Chorismate + Ammonia <=> Anthranilate + Pyruvate + H2O (R00985, EC 4.1.3.27). Catalysed by anthranilate synthase component I: trpE (QL104_28495); anthranilate synthase component II: QL104_28490. Alternatively: Chorismate + L-Glutamine <=> Anthranilate + Pyruvate + L-Glutamate (R00986, EC 4.1.3.27). Catalysed by anthranilate synthase component I: trpE; anthranilate synthase component II: QL104_28490.
(2) Anthranilate <=> N-(5-Phospho-D-ribosyl)anthranilate. N-(5-Phospho-D-ribosyl)anthranilate + Diphosphate <=> Anthranilate + 5-Phospho-alpha-D-ribose 1-diphosphate (R01073, EC 2.4.2.18). Catalysed by anthranilate phosphoribosyltransferase: trpD (QL104_28485).
(3) N-(5-Phospho-D-ribosyl)anthranilate <=> 1-(2-Carboxyphenylamino)-1-deoxy-D-ribulose 5-phosphate (R03509, EC 5.3.1.24). Catalysed by phosphoribosylanthranilate isomerase: QL104_10895.
(4) 1-(2-Carboxyphenylamino)-1-deoxy-D-ribulose 5-phosphate <=> Indoleglycerol phosphate. 1-(2-Carboxyphenylamino)-1-deoxy-D-ribulose 5-phosphate <=> Indoleglycerol phosphate + CO2 + H2O (R03508, EC 4.1.1.48). Catalysed by indole-3-glycerol phosphate synthase: trpC (QL104_28480).
(5) Indoleglycerol phosphate <=> L-Tryptophan. L-Serine + Indoleglycerol phosphate <=> L-Tryptophan + D-Glyceraldehyde 3-phosphate + H2O (R02722, EC 4.2.1.20). Catalysed by tryptophan synthase alpha chain: trpA (QL104_00200); tryptophan synthase beta chain: trpB (QL104_00205).

Phenylalanine biosynthesis, chorismate => phenylpyruvate => phenylalanine (module M00024, complete in this genome)
(1) Chorismate <=> Prephenate (R01715, EC 5.4.99.5). Catalysed by chorismate mutase: QL104_01970; chorismate mutase / prephenate dehydratase: pheA (QL104_22375).
(2) Prephenate => Phenylpyruvate. Prephenate <=> Phenylpyruvate + H2O + CO2 (R01373, EC 4.2.1.51, 4.2.1.91). Catalysed by cyclohexadienyl dehydratase: QL104_07840; chorismate mutase / prephenate dehydratase: pheA.
(3) Phenylpyruvate <=> L-Phenylalanine. L-Phenylalanine + 2-Oxoglutarate <=> Phenylpyruvate + L-Glutamate (R00694, EC 2.6.1.1, 2.6.1.57, 2.6.1.9). Catalysed by aspartate aminotransferase: QL104_08380; histidinol-phosphate aminotransferase: hisC (QL104_04700), hisC (QL104_22370), QL104_28680; aromatic-amino-acid transaminase: QL104_10775.

Tyrosine biosynthesis, chorismate => arogenate => tyrosine (module M00040, complete in this genome)
(1) Chorismate <=> Prephenate. Reaction R01715 (QL104_01970, pheA), as in step 1 of module M00024.
(2) Prephenate => L-Arogenate. Oxaloacetate + L-Arogenate <=> L-Aspartate + Prephenate (R01731, EC 2.6.1.57). Catalysed by aromatic-amino-acid transaminase: QL104_10775.
(3) L-Arogenate => L-Tyrosine. L-Arogenate + NAD+ <=> L-Tyrosine + CO2 + NADH + H+ (R00732, EC 1.3.1.43). Catalysed by cyclohexadieny/prephenate dehydrogenase / 3-phosphoshikimate 1-carboxyvinyltransferase: QL104_22365.

Tyrosine biosynthesis, chorismate => HPP => tyrosine (module M00025, partly present)
(1) Chorismate <=> Prephenate. Reaction R01715 (QL104_01970, pheA), as in step 1 of module M00024.
(2) Prephenate <=> 3-(4-Hydroxyphenyl)pyruvate. Prephenate + NAD+ <=> 3-(4-Hydroxyphenyl)pyruvate + CO2 + NADH + H+ (R01728, EC 1.3.1.12). Catalysed by cyclohexadieny/prephenate dehydrogenase / 3-phosphoshikimate 1-carboxyvinyltransferase: QL104_22365.
(3) 3-(4-Hydroxyphenyl)pyruvate <=> L-Tyrosine. L-Tyrosine + 2-Oxoglutarate <=> 3-(4-Hydroxyphenyl)pyruvate + L-Glutamate (R00734, EC 2.6.1.1, 2.6.1.57, 2.6.1.9). Catalysed by aspartate aminotransferase: QL104_08380; histidinol-phosphate aminotransferase: hisC, QL104_28680; aromatic-amino-acid transaminase: QL104_10775.

Further reactions
  L-Arogenate => L-Phenylalanine. L-Arogenate <=> L-Phenylalanine + H2O + CO2 (R00691, EC 4.2.1.51, 4.2.1.91). Catalysed by cyclohexadienyl dehydratase: QL104_07840; chorismate mutase / prephenate dehydratase: pheA.
  Indoleglycerol phosphate <=> Indole. Indoleglycerol phosphate <=> Indole + D-Glyceraldehyde 3-phosphate (R02340, EC 4.2.1.20). Catalysed by tryptophan synthase alpha chain: trpA; tryptophan synthase beta chain: trpB.
  Indole => L-Tryptophan. L-Serine + Indole <=> L-Tryptophan + H2O (R00674, EC 4.2.1.20). Catalysed by tryptophan synthase alpha chain: trpA; tryptophan synthase beta chain: trpB.
  L-Phenylalanine => L-Tyrosine. Tetrahydrobiopterin + L-Phenylalanine + Oxygen <=> Dihydrobiopterin + L-Tyrosine + H2O (R01795, EC 1.14.16.1). Catalysed by phenylalanine-4-hydroxylase: phhA (QL104_08390).

Modules complete in this genome
  Shikimate pathway, phosphoenolpyruvate + erythrose-4P => chorismate (M00022)
  Tryptophan biosynthesis, chorismate => tryptophan (M00023)
  Phenylalanine biosynthesis, chorismate => phenylpyruvate => phenylalanine (M00024)
  Tyrosine biosynthesis, chorismate => arogenate => tyrosine (M00040)
